Butanoate metabolism - Kluyvera genomosp. 3
KEGG pathway kgn00650
Organism: Kluyvera genomosp. 3 (Prokaryotes > Bacteria > Enterobacteria > Kluyvera)
Genes are placed on KEGG's reference pathway by orthology. The organism may not use every step.
Only part of this genome's gene assignments is listed here.
Class: Metabolism > Carbohydrate metabolism

GABA (gamma-Aminobutyrate) shunt (module M00027, partly present)
(1) L-Glutamate => 4-Aminobutanoate. Reaction R00261.
(2) 4-Aminobutanoate <=> Succinate semialdehyde. 4-Aminobutanoate + 2-Oxoglutarate <=> Succinate semialdehyde + L-Glutamate (R01648, EC 2.6.1.19). Catalysed by 4-aminobutyrate aminotransferase: GY169_01890.
(3) Succinate semialdehyde => Succinate. Succinate semialdehyde + NAD+ + H2O <=> Succinate + NADH + H+ (R00713, EC 1.2.1.16, 1.2.1.24). Catalysed by succinate-semialdehyde dehydrogenase / glutarate-semialdehyde dehydrogenase: GY169_02830, GY169_20505; succinate-semialdehyde dehydrogenase: sad (GY169_11405). Alternatively: Succinate semialdehyde + NADP+ + H2O <=> Succinate + NADPH + H+ (R00714, EC 1.2.1.16, 1.2.1.79). Catalysed by succinate-semialdehyde dehydrogenase / glutarate-semialdehyde dehydrogenase: GY169_02830, GY169_20505; succinate-semialdehyde dehydrogenase: sad.

Further reactions
- Acetyl-CoA <=> Acetoacetyl-CoA. 2 Acetyl-CoA <=> CoA + Acetoacetyl-CoA (R00238, EC 2.3.1.9). Catalysed by acetyl-CoA C-acetyltransferase: GY169_04555.
- Succinate <=> Fumarate. Quinone + Succinate <=> Hydroquinone + Fumarate (R02164, EC 1.3.5.1). Catalysed by succinate dehydrogenase flavoprotein subunit: sdhA (GY169_16750); succinate dehydrogenase iron-sulfur subunit: sdhB (GY169_16745); succinate dehydrogenase cytochrome b subunit: sdhC (GY169_16760); succinate dehydrogenase membrane anchor subunit: sdhD (GY169_16755); succinate dehydrogenase flavoprotein subunit: frdA (GY169_21445); succinate dehydrogenase iron-sulfur subunit: GY169_21450; succinate dehydrogenase subunit C: frdC (GY169_21455); succinate dehydrogenase subunit D: frdD (GY169_21460).
- Pyruvate => Acetyl-CoA. Acetyl-CoA + Formate <=> CoA + Pyruvate (R00212, EC 2.3.1.54). Catalysed by formate C-acetyltransferase: pflB (GY169_15730).
- Pyruvate => (S)-2-Acetolactate. (S)-2-Acetolactate + CO2 <=> 2 Pyruvate (R00226, EC 2.2.1.6). Catalysed by acetolactate synthase I/II/III large subunit: ilvB (GY169_00435), ilvI (GY169_19615), GY169_22770; acetolactate synthase I/III small subunit: ilvN (GY169_00440), ilvN (GY169_19610); acetolactate synthase II small subunit: ilvM (GY169_22765).
- Pyruvate => Acetyl-CoA. 2 Reduced ferredoxin + Acetyl-CoA + CO2 + 2 H+ <=> 2 Oxidized ferredoxin + Pyruvate + CoA (R01196, EC 1.2.7.1). Catalysed by pyruvate-ferredoxin/flavodoxin oxidoreductase: nifJ (GY169_12940).
- Butanal => Butanoyl-CoA. Butanal + CoA + NAD+ <=> Butanoyl-CoA + NADH + H+ (R01172, EC 1.2.1.10). Catalysed by acetaldehyde dehydrogenase (acetylating): GY169_15055; acetaldehyde dehydrogenase / alcohol dehydrogenase: adhE (GY169_10630); acetaldehyde dehydrogenase: GY169_10885.
- Crotonoyl-CoA => Butanoyl-CoA. Butanoyl-CoA + NAD+ <=> Crotonoyl-CoA + NADH + H+ (R01171, EC 1.3.1.44). Catalysed by enoyl-[acyl-carrier protein] reductase / trans-2-enoyl-CoA reductase (NAD+): GY169_22705.
- Crotonoyl-CoA <=> (S)-3-Hydroxybutanoyl-CoA. (S)-3-Hydroxybutanoyl-CoA <=> Crotonoyl-CoA + H2O (R03026, EC 4.2.1.17). Catalysed by enoyl-CoA hydratase: GY169_11950; 3-hydroxyacyl-CoA dehydrogenase / enoyl-CoA hydratase / 3-hydroxybutyryl-CoA epimerase: fadJ (GY169_06910); 3-hydroxyacyl-CoA dehydrogenase / enoyl-CoA hydratase / 3-hydroxybutyryl-CoA epimerase / enoyl-CoA isomerase: fadB (GY169_22345).
- (S)-3-Hydroxybutanoyl-CoA <=> Acetoacetyl-CoA. (S)-3-Hydroxybutanoyl-CoA + NAD+ <=> Acetoacetyl-CoA + NADH + H+ (R01975, EC 1.1.1.35). Catalysed by 3-hydroxyacyl-CoA dehydrogenase / enoyl-CoA hydratase / 3-hydroxybutyryl-CoA epimerase: fadJ; 3-hydroxyacyl-CoA dehydrogenase / enoyl-CoA hydratase / 3-hydroxybutyryl-CoA epimerase / enoyl-CoA isomerase: fadB.
- (S)-3-Hydroxybutanoyl-CoA <=> Acetoacetyl-CoA. (S)-3-Hydroxybutanoyl-CoA + NADP+ <=> Acetoacetyl-CoA + NADPH + H+ (R01976, EC 1.1.1.157). Catalysed by 3-hydroxybutyryl-CoA dehydrogenase: paaC (GY169_11940).
- (S)-3-Hydroxybutanoyl-CoA <=> (R)-3-Hydroxybutanoyl-CoA (R03276, EC 5.1.2.3). Catalysed by 3-hydroxyacyl-CoA dehydrogenase / enoyl-CoA hydratase / 3-hydroxybutyryl-CoA epimerase: fadJ; 3-hydroxyacyl-CoA dehydrogenase / enoyl-CoA hydratase / 3-hydroxybutyryl-CoA epimerase / enoyl-CoA isomerase: fadB.
